protein > synthesis > ribosomal protein > eukaryotic > 60S subunit > L13;protein > synthesis > ribosomal protein > prokaryotic
Chlamydomonas reinhardtii, MapMan bin assignment (MapMan 3, JGI v5.5)

Parent bin: protein > synthesis > ribosomal protein > eukaryotic > 60S subunit > L13;protein > synthesis > ribosomal protein
Child terms with annotated genes: protein > synthesis > ribosomal protein > eukaryotic > 60S subunit > L13;protein > synthesis > ribosomal protein > prokaryotic > non-organellar (1)

protein > synthesis > ribosomal protein > eukaryotic > 60S subunit > L13;protein > synthesis > ribosomal protein > prokaryotic > non-organellar (1):
CHLRE_09g405200v5
